A KEGG organism pathway
Organism: Fusarium poae (Eukaryotes > Fungi > Ascomycetes > Sordariomycetes)
The steps and any description are KEGG's general ones. This genome's genes are matched to them by orthology.

Genes
  FPOAC1_002058: hypothetical protein [K11462]
  HAT2 (FPOAC1_010539): Histone acetyltransferase type B subunit 2 [K10752]
  UBC1 (FPOAC1_009528): Ubiquitin-conjugating enzyme E2 1 [K06689; EC 2.3.2.23]
  SCON3 (FPOAC1_010669): E3 ubiquitin ligase complex SCF subunit scon-3 [K03094]
  FPOAC1_011171: hypothetical protein [K11838; EC 3.4.19.12]
  CKB2 (FPOAC1_001385): casein kinase 2 regulatory subunit [K03115]
  CKB1 (FPOAC1_004726): casein kinase 2 regulatory subunit [K03115]
  FPOAC1_011316: hypothetical protein [K11805]
  FPOAC1_000434: hypothetical protein [K14963]
  RPD3 (FPOAC1_000818): histone deacetylase [K06067; EC 3.5.1.98]

The pathway described above: Polycomb repressive complex - Fusarium poae
KEGG pathway fpoa03083
Class: Genetic Information Processing > Chromosome
